Aromatic Compound degradation in Wenxinia saemankumensis DSM 100565
Subsystem of EMBL GEMs Wenxinia saemankumensis DSM 100565, a genome-scale metabolic model of Wenxinia saemankumensis DSM 100565. It holds 4 reactions and 1 gene.
The model file names no subsystems; reactions are grouped by the subsystem or pathway that their identifiers have in BiGG, VMH, KEGG or MetaCyc, so a group may be only a fragment of its pathway.

- CoA + 4 H+ + O-Succinylbenzoyl-CoA <=> Succinyl-CoA + Benzoyl-CoA in the cytosol. Benzoylsuccinyl-CoA thiolase, no gene assigned.
- NAD+ + Benzyl alcohol <=> H+ + NADH + Benzaldehyde in the cytosol. Benzyl alcohol dehydrogenase (EC 1.1.1.90), encoded by WP_073326353.1.
- H2O + NAD+ + Benzaldehyde => 2 H+ + NADH + Benzoate in the cytosol. Benzaldehyde dehydrogenase (EC 1.2.1.29), no gene assigned.
- ATP + CoA + 4 H+ + Benzoate => AMP + Diphosphate + Benzoyl-CoA in the cytosol. Benzoate CoA ligase (EC 6.2.1.25), no gene assigned.